A KEGG organism pathway
Organism: Bartonella harrusi (Prokaryotes > Bacteria > Alphaproteobacteria > Bartonella)
The steps and any description are KEGG's general ones. This genome's genes are matched to them by orthology.
Only part of this genome's gene assignments is listed here.

[Reactions]
- Malonyl-CoA + Acyl-carrier protein => Malonyl-[acyl-carrier protein]. Malonyl-CoA + Acyl-carrier protein <=> CoA + Malonyl-[acyl-carrier protein] (R01626, EC 2.3.1.39). Catalysed by [acyl-carrier-protein] S-malonyltransferase: fabD (NMK50_04255).
- Apo-[acyl-carrier protein] => Acyl-carrier protein. CoA + Apo-[acyl-carrier protein] <=> Adenosine 3',5'-bisphosphate + Acyl-carrier protein (R01625, EC 2.7.8.7). Catalysed by holo-[acyl-carrier protein] synthase: acpS (NMK50_02510).

This pathway is Mycolic acid biosynthesis - Bartonella harrusi.
KEGG pathway bhar00074
Class: Metabolism > Lipid metabolism
